Phenylalanine, tyrosine and tryptophan biosynthesis in Francisella noatunensis subsp. orientalis (strain Toba 04)
Subsystem of Path2Models BMID000000142311, a genome-scale metabolic model of Francisella noatunensis subsp. orientalis (strain Toba 04). It holds 26 reactions and 18 genes.
The model assigns no subsystems; reactions are grouped by the KEGG pathway of their KEGG reaction, so a group may be only a fragment of its pathway. Arrows are two-way because the pipeline did not curate directions.

- H2O + D-glyceraldehyde 3-phosphate + L-tryptophan zwitterion <-> L-serine + (1S,2R)-1-C-(indol-3-yl)glycerol 3-phosphate(2-) in the intracellular. L-serine hydro-lyase [adding 1-C-(indol-3-yl)glycerol 3-phosphate; L-tryptophan and glyceraldehyde-3-phosphate-forming] (EC 4.2.1.20), encoded by OOM_1790 or OOM_1791. KEGG R02722.
- indole + D-glyceraldehyde 3-phosphate <-> (1S,2R)-1-C-(indol-3-yl)glycerol 3-phosphate(2-) in the intracellular. (1S,2R)-1-C-(indol-3-yl)glycerol 3-phosphate D-glyceraldehyde-3-phosphate-lyase (EC 4.1.2.8, 4.2.1.20), encoded by OOM_1791. KEGG R02340.
- H(+) + 1-(2-carboxylatophenylamino)-1-deoxy-D-ribulose 5-phosphate(3-) <-> CO(2) + H2O + (1S,2R)-1-C-(indol-3-yl)glycerol 3-phosphate(2-) in the intracellular. 1-(2-Carboxyphenylamino)-1-deoxy-D-ribulose-5-phosphate carboxy-lyase(cyclizing) (EC 4.1.1.48), encoded by OOM_1830. KEGG R03508.
- H(+) + prephenate <-> CO(2) + H2O + keto-phenylpyruvate in the intracellular. prephenate hydro-lyase (decarboxylating; phenylpyruvate-forming) (EC 1.3.1.12, 4.2.1.51, 4.2.1.91), encoded by OOM_0170 or OOM_1275. KEGG R01373.
- H(+) + L-arogenate(1-) <-> CO(2) + H2O + L-phenylalanine in the intracellular. L-arogenate hydro-lyase (decarboxylating; L-phenylalanine-forming) (EC 4.2.1.51, 4.2.1.91), encoded by OOM_0170 or OOM_1275. KEGG R00691.
- 2-oxoglutarate + L-phenylalanine <-> keto-phenylpyruvate + L-glutamate in the intracellular. L-Phenylalanine:2-oxoglutarate aminotransferase (EC 2.6.1.1, 2.6.1.24, 2.6.1.42, 2.6.1.5, 2.6.1.57, 2.6.1.58, 2.6.1.60, 2.6.1.7, 2.6.1.9), encoded by OOM_0398 or OOM_1718. KEGG R00694.
- 2-oxoglutarate + L-tyrosine zwitterion <-> 3-(4-hydroxyphenyl)pyruvate + L-glutamate in the intracellular. L-tyrosine:2-oxoglutarate aminotransferase (EC 2.6.1.1, 2.6.1.5, 2.6.1.57, 2.6.1.9), encoded by OOM_0398 or OOM_1718. KEGG R00734.
- H(+) + H2O + dioxygen + L-tyrosine zwitterion <-> H(+) + NH4(+) + 3-(4-hydroxyphenyl)pyruvate + hydrogen peroxide in the intracellular. L-Tyrosine:oxygen oxidoreductase (deaminating) (EC 1.4.3.2), encoded by OOM_0398 or OOM_1718. KEGG R00729.
- pyruvate + L-tyrosine zwitterion <-> 3-(4-hydroxyphenyl)pyruvate + L-alanine zwitterion in the intracellular. L-tyrosine:pyruvate aminotransferase (EC 2.6.1.58), encoded by OOM_0398 or OOM_1718. KEGG R09254.
- pyruvate + L-phenylalanine <-> keto-phenylpyruvate + L-alanine zwitterion in the intracellular. L-phenylalanine:pyruvate aminotransferase (EC 2.6.1.58), encoded by OOM_0398 or OOM_1718. KEGG R00692.
- H2O + NAD(+) + L-phenylalanine <-> H(+) + NADH(2-) + NH4(+) + keto-phenylpyruvate in the intracellular. L-phenylalanine:NAD+ oxidoreductase (deaminating) (EC 1.4.1.20, 1.4.1.9), encoded by OOM_0398 or OOM_1718. KEGG R00688.
- H(+) + NADH(2-) + 3-Dehydroshikimate <-> shikimate + NAD(+) in the intracellular. shikimate:NAD+ 3-oxidoreductase (EC 1.1.1.-, 1.1.1.25, 1.1.1.282), encoded by OOM_0052 or OOM_1078. KEGG R06847.
- H(+) + 3-phosphoshikimate + ADP <-> ATP + shikimate in the intracellular. ATP:shikimate 3-phosphotransferase (EC 2.7.1.71), encoded by OOM_1724. KEGG R02412.
- H(+) + NADPH + 3-Dehydroshikimate <-> NADP(+) + shikimate in the intracellular. Shikimate:NADP+ 3-oxidoreductase (EC 1.1.1.25, 1.1.1.282), encoded by OOM_0052 or OOM_1078. KEGG R02413.
- 3-Dehydroshikimate + pyrroloquinoline quinol(3-) <-> pyrroloquinoline quinone + shikimate in the intracellular. Shikimate:pyrroloquinoline-quinone 3-oxidoreductase (EC 1.1.5.8, 1.1.99.25), encoded by OOM_0052 or OOM_1078. KEGG R02415.
- H(+) + anthranilate + H2O + pyruvate <-> NH4(+) + chorismate(2-) in the intracellular. chorismate pyruvate-lyase (amino-accepting; anthranilate-forming) (EC 4.1.3.27), encoded by OOM_1503 or OOM_1834. KEGG R00985.
- chorismate(2-) + phosphate <-> 5-O-(1-carboxylatovinyl)-3-phosphonatoshikimate in the intracellular. 5-O-(1-Carboxyvinyl)-3-phosphoshikimate phosphate-lyase (chorismate-forming) (EC 4.2.3.5), encoded by OOM_0389. KEGG R01714.
- 3-phosphoshikimate + phosphoenolpyruvate <-> 5-O-(1-carboxylatovinyl)-3-phosphonatoshikimate + phosphate in the intracellular. Phosphoenolpyruvate:3-phosphoshikimate 5-O-(1-carboxyvinyl)-transferase (EC 2.5.1.19), encoded by OOM_1310. KEGG R03460.
- H(+) + anthranilate + pyruvate + L-glutamate <-> chorismate(2-) + L-glutamine zwitterion in the intracellular. Chorismate pyruvate-lyase (amino-accepting) (EC 4.1.3.27), encoded by OOM_1503 or OOM_1834. KEGG R00986.
- chorismate(2-) <-> prephenate in the intracellular. Chorismate pyruvatemutase (EC 5.4.99.5), encoded by OOM_0332. KEGG R01715.
- H2O + dioxygen + L-phenylalanine <-> NH4(+) + keto-phenylpyruvate + hydrogen peroxide in the intracellular. L-Phenylalanine:oxygen oxidoreductase (deaminating) (EC 1.4.3.2), encoded by OOM_0398 or OOM_1718. KEGG R00689.
- H2O + L-tryptophan zwitterion <-> indole + L-serine in the intracellular. L-serine hydro-lyase (adding indole; L-tryptophan-forming) (EC 4.2.1.122, 4.2.1.20), encoded by OOM_1790 or OOM_1791. KEGG R00674.
- H2O + D-erythrose 4-phosphate(2-) + phosphoenolpyruvate <-> 7-phospho-2-dehydro-3-deoxy-D-arabino-heptonate + phosphate in the intracellular. Phosphoenolpyruvate:D-erythrose-4-phosphate C-(1-carboxyvinyl)transferase (phosphate hydrolysing, 2-carboxy-2-oxoethyl-forming) (EC 2.5.1.54, 4.1.2.15), encoded by OOM_1525. KEGG R01826.
- (-)-3-dehydroquinate + phosphate <-> 7-phospho-2-dehydro-3-deoxy-D-arabino-heptonate in the intracellular. 2-Dehydro-3-deoxy-D-arabino-heptonate 7-phosphate phosphate-lyase (cyclyzing) (EC 4.2.3.4, 4.6.1.3), encoded by OOM_1725. KEGG R03083.
- N-(5-phosphonato-beta-D-ribosyl)anthranilate <-> 1-(2-carboxylatophenylamino)-1-deoxy-D-ribulose 5-phosphate(3-) in the intracellular. N-(5-Phospho-beta-D-ribosyl)anthranilate ketol-isomerase (EC 5.3.1.24), encoded by OOM_1830. KEGG R03509.
- H2O + 3-Dehydroshikimate <-> (-)-3-dehydroquinate in the intracellular. 3-Dehydroquinate hydro-lyase (EC 4.2.1.10), encoded by OOM_1140. KEGG R03084.